Organism: Paraclostridium benzoelyticum. Proteins placed by automatic annotation (unreviewed entries).

Sub-pathway: IMP from hypoxanthine
Step 1 of 1: hypoxanthine phosphoribosyltransferase (EC 2.4.2.8). Genes: VN21_11125 (A0A0M3DFH5)
  IMP + diphosphate = hypoxanthine + 5-phospho-alpha-D-ribose 1-diphosphate [RHEA:17973]
  GMP + diphosphate = guanine + 5-phospho-alpha-D-ribose 1-diphosphate [RHEA:25424]
Step 1 of 1: hypoxanthine phosphoribosyltransferase (EC 2.4.2.8). Genes: VN21_09170 (A0A0M3DIU3)
  GMP + diphosphate = guanine + 5-phospho-alpha-D-ribose 1-diphosphate [RHEA:25424]
  IMP + diphosphate = hypoxanthine + 5-phospho-alpha-D-ribose 1-diphosphate [RHEA:17973]

Pathway: IMP biosynthesis via salvage pathway (purine metabolism) in Paraclostridium benzoelyticum.
